Phenylpropanoid biosynthesis in Acinetobacter sp. (strain JCM 1667 / KCTC 23045 / DR1)
Subsystem of Path2Models BMID000000141818, a genome-scale metabolic model of Acinetobacter sp. (strain JCM 1667 / KCTC 23045 / DR1). It holds 3 reactions and 1 gene.
The model assigns no subsystems; reactions are grouped by the KEGG pathway of their KEGG reaction, so a group may be only a fragment of its pathway. Arrows are two-way because the pipeline did not curate directions.

1. Donor:hydrogen-peroxide oxidoreductase, EC 1.11.1.21, 1.11.1.7
   4-hydroxycinnamyl alcohol <-> p-hydroxyphenyl lignin  (intracellular)
   Genes: katG

2. Donor:hydrogen-peroxide oxidoreductase, EC 1.11.1.21, 1.11.1.7
   coniferol <-> guaiacyl lignin  (intracellular)
   Genes: katG

3. Donor:hydrogen-peroxide oxidoreductase, EC 1.11.1.21, 1.11.1.7
   sinapyl alcohol <-> syringal lignin  (intracellular)
   Genes: katG